EMBL GEMs Lactobacillus hokkaidonensis JCM 18461 LOOC260: Amino Acid Metabolism
Organism: Lactobacillus hokkaidonensis JCM 18461 LOOC260
3 reactions and 2 genes.
The model file names no subsystems; reactions are grouped by the subsystem or pathway that their identifiers have in BiGG, VMH, KEGG or MetaCyc, so a group may be only a fragment of its pathway.

1. L-alanine dehydrogenase (ALAD_L), EC 1.4.1.1
   L-Alanine + H2O + NAD+ -> H+ + NADH + Ammonium + Pyruvate  (cytosol)
   Genes: WP_041094551.1

2. Pyridoxal-5-phosphate synthase (PLPS)
   Glyceraldehyde 3-phosphate + L-Glutamine + Alpha-D-Ribose 5-phosphate -> L-Glutamate + H+ + 3 H2O + Phosphate + Pyridoxal 5'-phosphate  (cytosol)

3. Ornithine transacetylase (ORNTAC), EC 2.3.1.35
   N2-Acetyl-L-ornithine + L-Glutamate <-> N-Acetyl-L-glutamate + Ornithine  (cytosol)
   Genes: WP_041091998.1